MapMan bin: Vesicle trafficking > post-Golgi trafficking > vesicle tethering > Golgin-mediated tethering > golgin (CASP)
Species: Brassica rapa
Database: MapMan bin assignment (PLAZA 5.0)
Identifier: 22.3.4.10.2
Parent bin: Vesicle trafficking > post-Golgi trafficking > vesicle tethering > Golgin-mediated tethering

Genes assigned to this bin (2):
- BraA01t03672Z
- BraA05t21958Z
